Organism: Paenibacillus agaridevorans. Proteins placed by automatic annotation (unreviewed entries).

Sub-pathway: IMP from 5-formamido-1-(5-phospho-D-ribosyl)imidazole-4-carboxamide
Step 1 of 1: IMP cyclohydrolase (EC 3.5.4.10); phosphoribosylaminoimidazolecarboxamide formyltransferase (EC 2.1.2.3). Genes: purH (PAT3040_04890, A0A2R5EU07)
  IMP + H2O = 5-formamido-1-(5-phospho-D-ribosyl)imidazole-4-carboxamide [RHEA:18445]
  (6R)-10-formyltetrahydrofolate + 5-amino-1-(5-phospho-beta-D-ribosyl)imidazole-4-carboxamide = 5-formamido-1-(5-phospho-D-ribosyl)imidazole-4-carboxamide + (6S)-5,6,7,8-tetrahydrofolate [RHEA:22192]

Sub-pathway: N(1)-(5-phospho-D-ribosyl)glycinamide from 5-phospho-alpha-D-ribose 1-diphosphate
Step 1 of 2: amidophosphoribosyltransferase (EC 2.4.2.14). Genes: purF (PAT3040_04887, A0A2R5EWZ0)
  5-phospho-beta-D-ribosylamine + L-glutamate + diphosphate = 5-phospho-alpha-D-ribose 1-diphosphate + L-glutamine + H2O [RHEA:14905]
Step 2 of 2: phosphoribosylamine--glycine ligase (EC 6.3.4.13). Genes: purD (PAT3040_04891, A0A2R5F1R0)
  5-phospho-beta-D-ribosylamine + glycine + ATP = N(1)-(5-phospho-beta-D-ribosyl)glycinamide + ADP + phosphate + H(+) [RHEA:17453]

Sub-pathway: N(2)-formyl-N(1)-(5-phospho-D-ribosyl)glycinamide from N(1)-(5-phospho-D-ribosyl)glycinamide (10-formyl THF route)
Step 1 of 1: phosphoribosylglycinamide formyltransferase 1 (EC 2.1.2.2). Genes: purN (PAT3040_04889, A0A2R5F2S0)
  N(1)-(5-phospho-beta-D-ribosyl)glycinamide + (6R)-10-formyltetrahydrofolate = N(2)-formyl-N(1)-(5-phospho-beta-D-ribosyl)glycinamide + (6S)-5,6,7,8-tetrahydrofolate + H(+) [RHEA:15053]

Sub-pathway: N(2)-formyl-N(1)-(5-phospho-D-ribosyl)glycinamide from N(1)-(5-phospho-D-ribosyl)glycinamide (formate route)
Step 1 of 1: phosphoribosylglycinamide formyltransferase 2 (EC 6.3.1.21). Genes: purT (PAT3040_06823, A0A2R5F6B6)
  N(1)-(5-phospho-beta-D-ribosyl)glycinamide + formate + ATP = N(2)-formyl-N(1)-(5-phospho-beta-D-ribosyl)glycinamide + ADP + phosphate + H(+) [RHEA:24829]

Sub-pathway: 5-amino-1-(5-phospho-D-ribosyl)imidazole from N(2)-formyl-N(1)-(5-phospho-D-ribosyl)glycinamide
Step 1 of 2: phosphoribosylformylglycinamidine synthase (EC 6.3.5.3). Genes: purS (PAT3040_04884, A0A2R5ETZ9), purL (PAT3040_04886, A0A2R5EYN4)
  N(2)-formyl-N(1)-(5-phospho-beta-D-ribosyl)glycinamide + L-glutamine + ATP + H2O = 2-formamido-N(1)-(5-O-phospho-beta-D-ribosyl)acetamidine + L-glutamate + ADP + phosphate + H(+) [RHEA:17129]
Step 1 of 2: phosphoribosylformylglycinamidine synthase (EC 6.3.5.3); glutaminase (EC 3.5.1.2). Genes: purQ (PAT3040_04885, A0A2R5EUE5)
  N(2)-formyl-N(1)-(5-phospho-beta-D-ribosyl)glycinamide + L-glutamine + ATP + H2O = 2-formamido-N(1)-(5-O-phospho-beta-D-ribosyl)acetamidine + L-glutamate + ADP + phosphate + H(+) [RHEA:17129]
  L-glutamine + H2O = L-glutamate + NH4(+) [RHEA:15889]
Step 2 of 2: phosphoribosylformylglycinamidine cyclo-ligase (EC 6.3.3.1). Genes: purM (PAT3040_04888, A0A2R5EU27)
  2-formamido-N(1)-(5-O-phospho-beta-D-ribosyl)acetamidine + ATP = 5-amino-1-(5-phospho-beta-D-ribosyl)imidazole + ADP + phosphate + H(+) [RHEA:23032]

Sub-pathway: 5-amino-1-(5-phospho-D-ribosyl)imidazole-4-carboxylate from 5-amino-1-(5-phospho-D-ribosyl)imidazole (N5-CAIR route)
Step 1 of 2: 5-(carboxyamino)imidazole ribonucleotide synthase (EC 6.3.4.18). Genes: purK (PAT3040_04881, A0A2R5F1Q1)
  5-amino-1-(5-phospho-beta-D-ribosyl)imidazole + hydrogencarbonate + ATP = 5-carboxyamino-1-(5-phospho-D-ribosyl)imidazole + ADP + phosphate + 2 H(+) [RHEA:19317]
Step 2 of 2: 5-(carboxyamino)imidazole ribonucleotide mutase (EC 5.4.99.18). Genes: purE (PAT3040_04880, A0A2R5ETZ8)
  5-carboxyamino-1-(5-phospho-D-ribosyl)imidazole + H(+) = 5-amino-1-(5-phospho-D-ribosyl)imidazole-4-carboxylate [RHEA:13193]

Sub-pathway: 5-amino-1-(5-phospho-D-ribosyl)imidazole-4-carboxamide from 5-amino-1-(5-phospho-D-ribosyl)imidazole-4-carboxylate
Step 1 of 2: phosphoribosylaminoimidazolesuccinocarboxamide synthase (EC 6.3.2.6). Genes: PAT3040_00155 (A0A2R5EQH0), purC (PAT3040_04883, A0A2R5EVL7)
  5-amino-1-(5-phospho-D-ribosyl)imidazole-4-carboxylate + L-aspartate + ATP = (2S)-2-[5-amino-1-(5-phospho-beta-D-ribosyl)imidazole-4-carboxamido]succinate + ADP + phosphate + 2 H(+) [RHEA:22628]
Step 2 of 2: adenylosuccinate lyase (EC 4.3.2.2). Genes: PAT3040_04882 (A0A2R5F2V5)
  N(6)-(1,2-dicarboxyethyl)-AMP = fumarate + AMP [RHEA:16853]
  (2S)-2-[5-amino-1-(5-phospho-beta-D-ribosyl)imidazole-4-carboxamido]succinate = 5-amino-1-(5-phospho-beta-D-ribosyl)imidazole-4-carboxamide + fumarate [RHEA:23920]

Sub-pathway: formate from 10-formyl-5,6,7,8-tetrahydrofolate
Step 1 of 1: formyltetrahydrofolate deformylase (EC 3.5.1.10). Genes: purU (PAT3040_01264, A0A2R5EJC6)
  (6R)-10-formyltetrahydrofolate + H2O = (6S)-5,6,7,8-tetrahydrofolate + formate + H(+) [RHEA:19833]

Pathway: IMP biosynthesis via de novo pathway (purine metabolism) in Paenibacillus agaridevorans.
